LOC103875120 targets
Brassica rapa, PlantRegMap

Genes with the motif in their promoter (548):
LOC103827557, LOC103827657, LOC103827755, LOC103827909, LOC103827956, LOC103828055, LOC103828201, LOC103828205, LOC103828284, LOC103828396, LOC103828429, LOC103828463, LOC103828642, LOC103828683, LOC103828749, LOC103828821, LOC103828991, LOC103829014, LOC103829106, LOC103829305, LOC103829397, LOC103829426, LOC103829480, LOC103829490, LOC103829493,
LOC103829586, LOC103829739, LOC103829778, LOC103830130, LOC103830323, LOC103830432, LOC103830455, LOC103830460, LOC103830547, LOC103830567, LOC103830579, LOC103830617, LOC103830645, LOC103830656, LOC103830795, LOC103830802, LOC103830836, LOC103831065, LOC103831232, LOC103831245, LOC103831419, LOC103831451, LOC103831641, LOC103831689, LOC103831752,
LOC103831760, LOC103831922, LOC103831937, LOC103831940, LOC103831966, LOC103832104, LOC103832107, LOC103832125, LOC103832174, LOC103832219, LOC103832472, LOC103832715, LOC103832718, LOC103832741, LOC103832767, LOC103832795, LOC103832828, LOC103832829, LOC103832950, LOC103832998, LOC103833095, LOC103833108, LOC103833185, LOC103833252, LOC103833316,
LOC103833319, LOC103833338, LOC103833386, LOC103833399, LOC103833598, LOC103833706, LOC103833740, LOC103833752, LOC103833807, LOC103833870, LOC103833893, LOC103833919, LOC103834094, LOC103834119, LOC103834154, LOC103834201, LOC103834241, LOC103834252, LOC103834284, LOC103834418, LOC103834553, LOC103834585, LOC103834693, LOC103834713, LOC103834772,
LOC103834790, LOC103834791, LOC103834847, LOC103834848, LOC103834873, LOC103834899, LOC103834956, LOC103835015, LOC103835125, LOC103835194, LOC103835198, LOC103835437, LOC103835444, LOC103835524, LOC103835854, LOC103835902, LOC103835979, LOC103835982, LOC103835983, LOC103835985, LOC103836080, LOC103836106, LOC103836164, LOC103836170, LOC103836172,
LOC103836182, LOC103836352, LOC103836465, LOC103836533, LOC103836552, LOC103836755, LOC103836759, LOC103836807, LOC103837118, LOC103837472, LOC103837474, LOC103837475, LOC103837508, LOC103837549, LOC103837553, LOC103837610, LOC103837621, LOC103837738, LOC103838037, LOC103838176, LOC103838228, LOC103838398, LOC103838420, LOC103838440, LOC103838457,
LOC103838630, LOC103838725, LOC103838737, LOC103838774, LOC103838956, LOC103839105, LOC103839236, LOC103839394, LOC103839774, LOC103839775, LOC103839879, LOC103839905, LOC103839936, LOC103840002, LOC103840040, LOC103840078, LOC103840148, LOC103840290, LOC103840298, LOC103840404, LOC103840407, LOC103840495, LOC103840546, LOC103840553, LOC103840573,
LOC103840732, LOC103840928, LOC103840933, LOC103841218, LOC103841232, LOC103841372, LOC103841422, LOC103841439, LOC103841692, LOC103841783, LOC103841859, LOC103841890, LOC103841999, LOC103842335, LOC103842344, LOC103842424, LOC103842605, LOC103842667, LOC103842706, LOC103842711, LOC103842821, LOC103842919, LOC103842996, LOC103843006, LOC103843030,
LOC103843104, LOC103843161, LOC103843305, LOC103843340, LOC103843614, LOC103843742, LOC103843763, LOC103843777, LOC103844326, LOC103844541, LOC103844764, LOC103844766, LOC103844882, LOC103844932, LOC103844940, LOC103844995, LOC103845000, LOC103845074, LOC103845111, LOC103845213, LOC103845368, LOC103845485, LOC103845500, LOC103845577, LOC103845588,
LOC103845651, LOC103845801, LOC103845910, LOC103845958, LOC103845994, LOC103846057, LOC103846145, LOC103846250, LOC103846277, LOC103846410, LOC103846436, LOC103846493, LOC103846552, LOC103846553, LOC103846695, LOC103846698, LOC103846742, LOC103846887, LOC103846914, LOC103847079, LOC103847092, LOC103847174, LOC103847179, LOC103847352, LOC103848058,
LOC103848083, LOC103848089, LOC103848263, LOC103848278, LOC103848283, LOC103848286, LOC103848451, LOC103848553, LOC103848686, LOC103848826, LOC103849066, LOC103849111, LOC103849156, LOC103849204, LOC103849214, LOC103849367, LOC103849515, LOC103849538, LOC103849633, LOC103849670, LOC103849901, LOC103850055, LOC103850137, LOC103850205, LOC103850250,
LOC103850430, LOC103850435, LOC103850525, LOC103850537, LOC103850548, LOC103850693, LOC103850706, LOC103850709, LOC103850744, LOC103851039, LOC103851042, LOC103851439, LOC103851482, LOC103851584, LOC103851655, LOC103851731, LOC103851895, LOC103851936, LOC103852028, LOC103852146, LOC103852157, LOC103852281, LOC103852289, LOC103852422, LOC103852433,
LOC103852518, LOC103852641, LOC103852671, LOC103852703, LOC103852704, LOC103852730, LOC103852850, LOC103852882, LOC103852884, LOC103852919, LOC103852963, LOC103853313, LOC103853350, LOC103853460, LOC103853473, LOC103853899, LOC103853900, LOC103853929, LOC103854009, LOC103854033, LOC103854075, LOC103854169, LOC103854172, LOC103854190, LOC103854207,
LOC103854241, LOC103854328, LOC103854398, LOC103854435, LOC103854462, LOC103854510, LOC103854549, LOC103854557, LOC103854596, LOC103854624, LOC103854631, LOC103854911, LOC103854990, LOC103855010, LOC103855053, LOC103855059, LOC103855174, LOC103855219, LOC103855253, LOC103855267, LOC103855317, LOC103855530, LOC103855531, LOC103855762, LOC103855853,
LOC103855888, LOC103855896, LOC103856172, LOC103856316, LOC103856378, LOC103856381, LOC103856393, LOC103856429, LOC103856437, LOC103856578, LOC103856583, LOC103856587, LOC103856746, LOC103856791, LOC103856937, LOC103857454, LOC103857519, LOC103857525, LOC103857830, LOC103857902, LOC103858266, LOC103858274, LOC103858334, LOC103858347, LOC103858792,
LOC103858880, LOC103859140, LOC103859255, LOC103859354, LOC103859657, LOC103859853, LOC103859911, LOC103859939, LOC103860063, LOC103860186, LOC103860495, LOC103860543, LOC103860765, LOC103860869, LOC103860901, LOC103860959, LOC103861049, LOC103861072, LOC103861081, LOC103861159, LOC103861195, LOC103861231, LOC103861249, LOC103861532, LOC103861648,
LOC103861764, LOC103861781, LOC103861880, LOC103861964, LOC103861967, LOC103862046, LOC103862084, LOC103862165, LOC103862188, LOC103862371, LOC103862383, LOC103862542, LOC103862622, LOC103862956, LOC103862959, LOC103863197, LOC103863294, LOC103863421, LOC103863525, LOC103863698, LOC103863775, LOC103863962, LOC103864031, LOC103864083, LOC103864346,
LOC103864351, LOC103864524, LOC103864671, LOC103864883, LOC103864936, LOC103865009, LOC103865015, LOC103865207, LOC103865340, LOC103865416, LOC103865486, LOC103865507, LOC103865517, LOC103865613, LOC103865759, LOC103865767, LOC103865774, LOC103865842, LOC103865881, LOC103865894, LOC103865904, LOC103865913, LOC103865925, LOC103865929, LOC103865977,
LOC103866061, LOC103866112, LOC103866250, LOC103866440, LOC103866477, LOC103866777, LOC103866780, LOC103866799, LOC103866917, LOC103866946, LOC103866997, LOC103867094, LOC103867165, LOC103867212, LOC103867299, LOC103867360, LOC103867418, LOC103867459, LOC103867760, LOC103867794, LOC103867804, LOC103867879, LOC103867914, LOC103867971, LOC103868105,
LOC103868300, LOC103868326, LOC103868376, LOC103868412, LOC103868428, LOC103868639, LOC103868681, LOC103869020, LOC103869163, LOC103869174, LOC103869222, LOC103869332, LOC103869631, LOC103869633, LOC103869648, LOC103869696, LOC103869849, LOC103869968, LOC103869984, LOC103870399, LOC103870509, LOC103870677, LOC103870717, LOC103870722, LOC103870827,
LOC103870927, LOC103870929, LOC103870959, LOC103871022, LOC103871384, LOC103871482, LOC103871492, LOC103871546, LOC103871550, LOC103871771, LOC103871889, LOC103871895, LOC103871896, LOC103871996, LOC103872005, LOC103872070, LOC103872270, LOC103872345, LOC103872352, LOC103872362, LOC103872592, LOC103872676, LOC103872895, LOC103872977, LOC103873046,
LOC103873234, LOC103873285, LOC103873396, LOC103873430, LOC103873474, LOC103873553, LOC103873950, LOC103874050, LOC103874179, LOC103874267, LOC103874293, LOC103874387, LOC103874877, LOC103874954, LOC103874976, LOC103874978, LOC103874987, LOC103875034, LOC103875113, LOC103875319, LOC103875411, TRNAC-GCA, TRNAE-CUC
